KBase model GCF_001314225.1: Cysteine and methionine metabolism
Organism: Microbacterium sp. No. 7
14 reactions and 13 genes.
The model file names no subsystems; reactions are grouped by the subsystem or pathway that their identifiers have in BiGG, VMH, KEGG or MetaCyc, so a group may be only a fragment of its pathway.

1. acetyl-CoA:L-serine O-acetyltransferase, EC 2.3.1.30
   Acetyl-CoA + L-Serine → CoA + O-Acetyl-L-serine  (cytosol)
   Genes: AOA12_RS14960

2. O3-acetyl-L-serine:hydrogen-sulfide 2-amino-2-carboxyethyltransferase, EC 2.5.1.47, 2.5.1.65
   H2S + O-Acetyl-L-serine → Acetate + L-Cysteine  (cytosol)
   Genes: AOA12_RS04170 and AOA12_RS14955

3. O-Acetyl-L-homoserine succinate-lyase (adding cysteine), EC 2.5.1.48
   L-Cysteine + O-Acetyl-L-homoserine ⇌ Acetate + H+ + Cystathionine  (cytosol)
   Genes: AOA12_RS01400

4. L-Cysteine hydrogen-sulfide-lyase (deaminating; pyruvate-forming), EC 4.1.99.1, 4.4.1.1, 4.4.1.28
   H2O + L-Cysteine → NH3 + Pyruvate + H+ + H2S  (cytosol)
   Genes: AOA12_RS00095

5. O4-succinyl-L-homoserine:hydrogen sulfide S-(3-amino-3-carboxypropyl)transferase, EC 2.5.1.-, 2.5.1.48
   H2S + O-Succinyl-L-homoserine → Succinate + Homocysteine  (cytosol)
   Genes: AOA12_RS15335 and AOA12_RS17520

6. 5-Methyltetrahydropteroyltri-L-glutamate:L-homocysteine S-methyltransferase, EC 2.1.1.14
   Homocysteine + 5-Methyltetrahydropteroyltri-L-glutamate ⇌ L-Methionine + Tetrahydropteroyltri-L-glutamate  (cytosol)
   Genes: AOA12_RS14170

7. ATP:L-methionine S-adenosyltransferase, EC 2.5.1.6
   H2O + ATP + L-Methionine → Phosphate + PPi + S-Adenosyl-L-methionine + H+  (cytosol)
   Genes: AOA12_RS09655

8. L-methionine:oxidized-thioredoxin S-oxidoreductase, EC 1.8.4.13, 1.8.4.14
   H2O + L-Methionine + trdox ⇌ L-Methionine S-oxide + trdrd  (cytosol)
   Genes: AOA12_RS10100

9. O-acetyl-L-homoserine acetate-lyase (L-homocysteine forming)
   H2S2O3 + O-Acetyl-L-homoserine + trdrd → Acetate + H+ + Sulfite + Homocysteine + trdox  (cytosol)
   Genes: AOA12_RS15335 and AOA12_RS17520

10. 5-Methyltetrahydrofolate:L-homocysteine S-methyltransferase, EC 2.1.1.13
   Homocysteine + 5-Methyltetrahydrofolate ⇌ L-Methionine + Tetrahydrofolate  (cytosol)
   Genes: AOA12_RS16670

11. S-Adenosyl-L-homocysteine hydrolase, EC 3.3.1.1
   H2O + S-Adenosyl-homocysteine ⇌ Homocysteine + Adenosine  (cytosol)
   Genes: AOA12_RS05560

12. O-acetyl-L-homoserine:hydrogen sulfide S-(3-amino-3-carboxypropyl)transferase, EC 2.5.1.49, 4.2.99.10
   H2S + O-Acetyl-L-homoserine → Acetate + Homocysteine  (cytosol)
   Genes: AOA12_RS15335 and AOA12_RS17520

13. O-Succinyl-L-homoserine succinate-lyase (deaminating; 2-oxobutanoate-forming), EC 2.5.1.48, 4.3.1.-
   H2O + O-Succinyl-L-homoserine → NH3 + Succinate + H+ + 2-Oxobutyrate  (cytosol)
   Genes: AOA12_RS01400

14. Acetyl-CoA:L-homoserine O-acetyltransferase, EC 2.3.1.31
   Acetyl-CoA + L-Homoserine → CoA + O-Acetyl-L-homoserine  (cytosol)
   Genes: AOA12_RS15340